A KEGG organism pathway
Organism: Brevundimonas intermedia (Prokaryotes > Bacteria > Alphaproteobacteria > Brevundimonas)
Projected from a reference pathway through KEGG orthologs, so not all of it need apply to this organism.
Only part of this genome's gene assignments is listed here.

Reaction sequence 1 (genes listed for only part of it):
1. Acetyl-[acyl-carrier protein] + Malonyl-[acyl-carrier protein] => Acetoacetyl-[acp]. Acetyl-[acyl-carrier protein] + Malonyl-[acyl-carrier protein] <=> Acetoacetyl-[acp] + CO2 + Acyl-carrier protein (R04355, EC 2.3.1.179, 2.3.1.41). Catalysed by 3-oxoacyl-[acyl-carrier-protein] synthase I: fabB (ACETKC_00655); 3-oxoacyl-[acyl-carrier-protein] synthase II: fabF (ACETKC_08585).
2. Acetoacetyl-[acp] <=> (3R)-3-Hydroxybutanoyl-[acyl-carrier protein]. (3R)-3-Hydroxybutanoyl-[acyl-carrier protein] + NADP+ <=> Acetoacetyl-[acp] + NADPH + H+ (R04533, EC 1.1.1.100). Catalysed by 3-oxoacyl-[acyl-carrier protein] reductase: ACETKC_16095.
3. (3R)-3-Hydroxybutanoyl-[acyl-carrier protein] <=> But-2-enoyl-[acyl-carrier protein]. (3R)-3-Hydroxybutanoyl-[acyl-carrier protein] <=> But-2-enoyl-[acyl-carrier protein] + H2O (R04428, EC 4.2.1.59). Catalysed by 3-hydroxyacyl-[acyl-carrier protein] dehydratase / trans-2-decenoyl-[acyl-carrier protein] isomerase: fabA (ACETKC_00650); 3-hydroxyacyl-[acyl-carrier-protein] dehydratase: fabZ (ACETKC_09735).
4. But-2-enoyl-[acyl-carrier protein] <=> Butyryl-[acp]. Reaction R04429 or R04430.
5. Butyryl-[acp] + Malonyl-[acyl-carrier protein] => 3-Oxohexanoyl-[acp]. Butyryl-[acp] + Malonyl-[acyl-carrier protein] <=> 3-Oxohexanoyl-[acp] + CO2 + Acyl-carrier protein (R04952, EC 2.3.1.179, 2.3.1.41). Catalysed by 3-oxoacyl-[acyl-carrier-protein] synthase I: fabB; 3-oxoacyl-[acyl-carrier-protein] synthase II: fabF.
6. 3-Oxohexanoyl-[acp] <=> (3R)-3-Hydroxyhexanoyl-[acyl-carrier protein]. (3R)-3-Hydroxyhexanoyl-[acyl-carrier protein] + NADP+ <=> 3-Oxohexanoyl-[acp] + NADPH + H+ (R04953, EC 1.1.1.100). Catalysed by 3-oxoacyl-[acyl-carrier protein] reductase: ACETKC_16095.
7. (3R)-3-Hydroxyhexanoyl-[acyl-carrier protein] <=> trans-Hex-2-enoyl-[acp]. (3R)-3-Hydroxyhexanoyl-[acyl-carrier protein] <=> trans-Hex-2-enoyl-[acp] + H2O (R04954, EC 4.2.1.59). Catalysed by 3-hydroxyacyl-[acyl-carrier protein] dehydratase / trans-2-decenoyl-[acyl-carrier protein] isomerase: fabA; 3-hydroxyacyl-[acyl-carrier-protein] dehydratase: fabZ.
8. trans-Hex-2-enoyl-[acp] <=> Hexanoyl-[acp]. Reaction R04955 or R04956.
9. Hexanoyl-[acp] + Malonyl-[acyl-carrier protein] => 3-Oxooctanoyl-[acp]. Hexanoyl-[acp] + Malonyl-[acyl-carrier protein] <=> 3-Oxooctanoyl-[acp] + CO2 + Acyl-carrier protein (R04957, EC 2.3.1.179, 2.3.1.41). Catalysed by 3-oxoacyl-[acyl-carrier-protein] synthase I: fabB; 3-oxoacyl-[acyl-carrier-protein] synthase II: fabF.
10. 3-Oxooctanoyl-[acp] <=> (3R)-3-Hydroxyoctanoyl-[acyl-carrier protein]. (3R)-3-Hydroxyoctanoyl-[acyl-carrier protein] + NADP+ <=> 3-Oxooctanoyl-[acp] + NADPH + H+ (R04536, EC 1.1.1.100). Catalysed by 3-oxoacyl-[acyl-carrier protein] reductase: ACETKC_16095.
11. (3R)-3-Hydroxyoctanoyl-[acyl-carrier protein] <=> trans-Oct-2-enoyl-[acp]. (3R)-3-Hydroxyoctanoyl-[acyl-carrier protein] <=> trans-Oct-2-enoyl-[acp] + H2O (R04537, EC 4.2.1.59). Catalysed by 3-hydroxyacyl-[acyl-carrier protein] dehydratase / trans-2-decenoyl-[acyl-carrier protein] isomerase: fabA; 3-hydroxyacyl-[acyl-carrier-protein] dehydratase: fabZ.
12. trans-Oct-2-enoyl-[acp] <=> Octanoyl-[acp]. Reaction R04958 or R04959.
13. Octanoyl-[acp] + Malonyl-[acyl-carrier protein] => 3-Oxodecanoyl-[acp]. Octanoyl-[acp] + Malonyl-[acyl-carrier protein] <=> 3-Oxodecanoyl-[acp] + CO2 + Acyl-carrier protein (R04960, EC 2.3.1.179, 2.3.1.41). Catalysed by 3-oxoacyl-[acyl-carrier-protein] synthase I: fabB; 3-oxoacyl-[acyl-carrier-protein] synthase II: fabF.
14. 3-Oxodecanoyl-[acp] <=> (3R)-3-Hydroxydecanoyl-[acyl-carrier protein]. (3R)-3-Hydroxydecanoyl-[acyl-carrier protein] + NADP+ <=> 3-Oxodecanoyl-[acp] + NADPH (R04534, EC 1.1.1.100). Catalysed by 3-oxoacyl-[acyl-carrier protein] reductase: ACETKC_16095.
15. (3R)-3-Hydroxydecanoyl-[acyl-carrier protein] <=> trans-Dec-2-enoyl-[acp]. (3R)-3-Hydroxydecanoyl-[acyl-carrier protein] <=> trans-Dec-2-enoyl-[acp] + H2O (R04535, EC 4.2.1.59). Catalysed by 3-hydroxyacyl-[acyl-carrier protein] dehydratase / trans-2-decenoyl-[acyl-carrier protein] isomerase: fabA; 3-hydroxyacyl-[acyl-carrier-protein] dehydratase: fabZ.
16. trans-Dec-2-enoyl-[acp] <=> Decanoyl-[acp]. Reaction R04961 or R04962.
17. Decanoyl-[acp] + Malonyl-[acyl-carrier protein] => 3-Oxododecanoyl-[acp]. Decanoyl-[acp] + Malonyl-[acyl-carrier protein] <=> 3-Oxododecanoyl-[acp] + CO2 + Acyl-carrier protein (R04963, EC 2.3.1.179, 2.3.1.41). Catalysed by 3-oxoacyl-[acyl-carrier-protein] synthase I: fabB; 3-oxoacyl-[acyl-carrier-protein] synthase II: fabF.
18. 3-Oxododecanoyl-[acp] <=> (3R)-3-Hydroxydodecanoyl-[acyl-carrier protein]. (3R)-3-Hydroxydodecanoyl-[acyl-carrier protein] + NADP+ <=> 3-Oxododecanoyl-[acp] + NADPH + H+ (R04964, EC 1.1.1.100). Catalysed by 3-oxoacyl-[acyl-carrier protein] reductase: ACETKC_16095.
19. (3R)-3-Hydroxydodecanoyl-[acyl-carrier protein] <=> trans-Dodec-2-enoyl-[acp]. (3R)-3-Hydroxydodecanoyl-[acyl-carrier protein] <=> trans-Dodec-2-enoyl-[acp] + H2O (R04965, EC 4.2.1.59). Catalysed by 3-hydroxyacyl-[acyl-carrier protein] dehydratase / trans-2-decenoyl-[acyl-carrier protein] isomerase: fabA; 3-hydroxyacyl-[acyl-carrier-protein] dehydratase: fabZ.
20. trans-Dodec-2-enoyl-[acp] <=> Dodecanoyl-[acyl-carrier protein]. Reaction R04724 or R04725.
21. Dodecanoyl-[acyl-carrier protein] + Malonyl-[acyl-carrier protein] => 3-Oxotetradecanoyl-[acp]. Dodecanoyl-[acyl-carrier protein] + Malonyl-[acyl-carrier protein] <=> 3-Oxotetradecanoyl-[acp] + CO2 + Acyl-carrier protein (R04726, EC 2.3.1.179, 2.3.1.41). Catalysed by 3-oxoacyl-[acyl-carrier-protein] synthase I: fabB; 3-oxoacyl-[acyl-carrier-protein] synthase II: fabF.
22. 3-Oxotetradecanoyl-[acp] <=> (3R)-3-Hydroxytetradecanoyl-[acyl-carrier protein]. (3R)-3-Hydroxytetradecanoyl-[acyl-carrier protein] + NADP+ <=> 3-Oxotetradecanoyl-[acp] + NADPH + H+ (R04566, EC 1.1.1.100). Catalysed by 3-oxoacyl-[acyl-carrier protein] reductase: ACETKC_16095.
23. (3R)-3-Hydroxytetradecanoyl-[acyl-carrier protein] <=> trans-Tetradec-2-enoyl-[acp]. (3R)-3-Hydroxytetradecanoyl-[acyl-carrier protein] <=> trans-Tetradec-2-enoyl-[acp] + H2O (R04568, EC 4.2.1.59). Catalysed by 3-hydroxyacyl-[acyl-carrier protein] dehydratase / trans-2-decenoyl-[acyl-carrier protein] isomerase: fabA; 3-hydroxyacyl-[acyl-carrier-protein] dehydratase: fabZ.
24. trans-Tetradec-2-enoyl-[acp] <=> Tetradecanoyl-[acp]. Reaction R04966 or R04967.
25. Tetradecanoyl-[acp] + Malonyl-[acyl-carrier protein] => 3-Oxohexadecanoyl-[acp]. Tetradecanoyl-[acp] + Malonyl-[acyl-carrier protein] <=> 3-Oxohexadecanoyl-[acp] + CO2 + Acyl-carrier protein (R04968, EC 2.3.1.179, 2.3.1.41). Catalysed by 3-oxoacyl-[acyl-carrier-protein] synthase I: fabB; 3-oxoacyl-[acyl-carrier-protein] synthase II: fabF.
26. 3-Oxohexadecanoyl-[acp] <=> (3R)-3-Hydroxypalmitoyl-[acyl-carrier protein]. (3R)-3-Hydroxypalmitoyl-[acyl-carrier protein] + NADP+ <=> 3-Oxohexadecanoyl-[acp] + NADPH + H+ (R04543, EC 1.1.1.100). Catalysed by 3-oxoacyl-[acyl-carrier protein] reductase: ACETKC_16095.
27. (3R)-3-Hydroxypalmitoyl-[acyl-carrier protein] <=> trans-Hexadec-2-enoyl-[acp]. (3R)-3-Hydroxypalmitoyl-[acyl-carrier protein] <=> trans-Hexadec-2-enoyl-[acp] + H2O (R04544, EC 4.2.1.59). Catalysed by 3-hydroxyacyl-[acyl-carrier protein] dehydratase / trans-2-decenoyl-[acyl-carrier protein] isomerase: fabA; 3-hydroxyacyl-[acyl-carrier-protein] dehydratase: fabZ.
28. trans-Hexadec-2-enoyl-[acp] <=> Hexadecanoyl-[acp]. Reaction R04969 or R04970.

Further reactions:
- Acetyl-CoA <=> Malonyl-CoA. ATP + Acetyl-CoA + HCO3- <=> ADP + Orthophosphate + Malonyl-CoA (R00742, EC 6.4.1.2). Catalysed by acetyl-CoA carboxylase, biotin carboxylase subunit: accC (ACETKC_11160); acetyl-CoA carboxylase biotin carboxyl carrier protein: accB (ACETKC_11155).
- Malonyl-CoA => Malonyl-[acyl-carrier protein]. Malonyl-CoA + Acyl-carrier protein <=> CoA + Malonyl-[acyl-carrier protein] (R01626, EC 2.3.1.39). Catalysed by [acyl-carrier-protein] S-malonyltransferase: fabD (ACETKC_08600).
- Acyl-[acyl-carrier protein] + Malonyl-[acyl-carrier protein] => 3-Oxoacyl-[acyl-carrier protein]. Acyl-[acyl-carrier protein] + Malonyl-[acyl-carrier protein] <=> 3-Oxoacyl-[acyl-carrier protein] + CO2 + Acyl-carrier protein (R02768, EC 2.3.1.179, 2.3.1.41). Catalysed by 3-oxoacyl-[acyl-carrier-protein] synthase I: fabB; 3-oxoacyl-[acyl-carrier-protein] synthase II: fabF.
- 3-Oxoacyl-[acyl-carrier protein] <=> (3R)-3-Hydroxyacyl-[acyl-carrier protein]. (3R)-3-Hydroxyacyl-[acyl-carrier protein] + NADP+ <=> 3-Oxoacyl-[acyl-carrier protein] + NADPH + H+ (R02767, EC 1.1.1.100). Catalysed by 3-oxoacyl-[acyl-carrier protein] reductase: ACETKC_16095.
- (3R)-3-Hydroxyacyl-[acyl-carrier protein] <=> trans-2,3-Dehydroacyl-[acyl-carrier protein]. (3R)-3-Hydroxyacyl-[acyl-carrier protein] <=> trans-2,3-Dehydroacyl-[acyl-carrier protein] + H2O (R10208, EC 4.2.1.59). Catalysed by 3-hydroxyacyl-[acyl-carrier protein] dehydratase / trans-2-decenoyl-[acyl-carrier protein] isomerase: fabA; 3-hydroxyacyl-[acyl-carrier-protein] dehydratase: fabZ.
- Hexadecanoyl-[acp] + Malonyl-[acyl-carrier protein] => 3-Oxostearoyl-[acp]. Hexadecanoyl-[acp] + Malonyl-[acyl-carrier protein] <=> 3-Oxostearoyl-[acp] + Acyl-carrier protein + CO2 (R07762, EC 2.3.1.179, 2.3.1.41). Catalysed by 3-oxoacyl-[acyl-carrier-protein] synthase I: fabB; 3-oxoacyl-[acyl-carrier-protein] synthase II: fabF.
- 3-Oxostearoyl-[acp] <=> (3R)-3-Hydroxyoctadecanoyl-[acyl-carrier protein]. 3-Oxostearoyl-[acp] + NADPH + H+ <=> (3R)-3-Hydroxyoctadecanoyl-[acyl-carrier protein] + NADP+ (R07763, EC 1.1.1.100). Catalysed by 3-oxoacyl-[acyl-carrier protein] reductase: ACETKC_16095.
- (3R)-3-Hydroxyoctadecanoyl-[acyl-carrier protein] <=> (2E)-Octadecenoyl-[acp]. (3R)-3-Hydroxyoctadecanoyl-[acyl-carrier protein] <=> (2E)-Octadecenoyl-[acp] + H2O (R07764, EC 2.3.1.-, 4.2.1.-). Catalysed by 3-hydroxyacyl-[acyl-carrier-protein] dehydratase: fabZ.
- trans-Dec-2-enoyl-[acp] <=> cis-Dec-3-enoyl-[acp] (R07639, EC 5.3.3.14). Catalysed by 3-hydroxyacyl-[acyl-carrier protein] dehydratase / trans-2-decenoyl-[acyl-carrier protein] isomerase: fabA.

Name of this pathway: Fatty acid biosynthesis - Brevundimonas intermedia
KEGG pathway bir00061
Class: Metabolism > Lipid metabolism

Modules complete in this genome:
- Fatty acid biosynthesis, elongation (M00083)
